MapMan bin: Protein biosynthesis > ribosome biogenesis > rRNA biosynthesis > rRNA transcription
Species: Zostera marina
Database: MapMan bin assignment (PLAZA 5.0)
Identifier: 17.1.1.1
Parent bin: Protein biosynthesis > ribosome biogenesis > rRNA biosynthesis
Child terms with annotated genes: Protein biosynthesis > ribosome biogenesis > rRNA biosynthesis > rRNA transcription > rDNA transcriptional regulator (NOF1) (1); Protein biosynthesis > ribosome biogenesis > rRNA biosynthesis > rRNA transcription > rDNA transcriptional regulator (MAS2) (1)

Protein biosynthesis > ribosome biogenesis > rRNA biosynthesis > rRNA transcription > rDNA transcriptional regulator (NOF1) (1):
Zosma05g30610

Protein biosynthesis > ribosome biogenesis > rRNA biosynthesis > rRNA transcription > rDNA transcriptional regulator (MAS2) (1):
Zosma05g32310
